A KEGG organism pathway
Organism: Bacillus pacificus (Prokaryotes > Bacteria > Bacilli > Bacillus)
Genes are placed on KEGG's reference pathway by orthology. The organism may not use every step.
Only part of this genome's gene assignments is listed here.

[Reactions]
* Homogentisate => 4-Maleylacetoacetate. Homogentisate + Oxygen <=> 4-Maleylacetoacetate (R02519, EC 1.13.11.5). Catalysed by homogentisate 1,2-dioxygenase: LMD38_24840.
* Acrylamide => Acrylic acid. Acrylic acid + Ammonia <=> Acrylamide + H2O (R05551, EC 3.5.1.4). Catalysed by amidase: LMD38_14115, LMD38_16255, LMD38_17055.
* 3-Vinylcatechol => 2-Hydroxy-6-oxoocta-2,4,7-trienoate. 3-Vinylcatechol + Oxygen <=> 2-Hydroxy-6-oxoocta-2,4,7-trienoate (R05404, EC 1.13.11.2). Catalysed by catechol 2,3-dioxygenase: LMD38_05205, LMD38_09485.
* 2-Phenylacetamide => Phenylacetic acid. 2-Phenylacetamide + H2O <=> Phenylacetic acid + Ammonia (R02540, EC 3.5.1.4). Catalysed by amidase: LMD38_14115, LMD38_16255, LMD38_17055.

This pathway is Styrene degradation - Bacillus pacificus.
KEGG pathway bpac00643
Class: Metabolism > Xenobiotics biodegradation and metabolism
